Organism: Alteromonas hispanica. Proteins placed by automatic annotation (unreviewed entries).

Member: glucose-1-phosphate adenylyltransferase (EC 2.7.7.27). Genes: glgC (GTW09_01935, A0A6L9MQK5), glgC (GTW09_06590, A0A6L9MTH8)
  alpha-D-glucose 1-phosphate + ATP + H(+) = ADP-alpha-D-glucose + diphosphate [RHEA:12120]
Member: starch synthase (EC 2.4.1.21). Genes: glgA (GTW09_10675, A0A6L9MUZ3)
  [(1->4)-alpha-D-glucosyl](n) + ADP-alpha-D-glucose = [(1->4)-alpha-D-glucosyl](n+1) + ADP + H(+) [RHEA:18189]
Other members. Genes: glgB (GTW09_11850, A0A6L9MVE7)

Pathway: glycogen biosynthesis (glycan biosynthesis) in Alteromonas hispanica.
